4-hydroxyphenylacetate degradation in Paraburkholderia antibiotica

Class: Aromatic compound metabolism. Proteins placed by automatic annotation (unreviewed entries).

Other members. Genes: hpaC (HHL14_11490, A0A7X9X4T4)
